Vancomycin resistance - Pseudoxanthomonas sp. SE1
KEGG pathway psse01502
Organism: Pseudoxanthomonas sp. SE1 (Prokaryotes > Bacteria > other Gammaproteobacteria > Pseudoxanthomonas)
Genes are placed on KEGG's reference pathway by orthology. The organism may not use every step.
Only part of this genome's gene assignments is listed here.
Class: Human Diseases > Drug resistance: antimicrobial

Genes
- mraY (OY559_15865): (GenBank) phospho-N-acetylmuramoyl-pentapeptide-transferase [K01000; EC 2.7.8.13]
- alr (OY559_09205): (GenBank) alanine racemase [K01775; EC 5.1.1.1]
- OY559_15845: D-alanine--D-alanine ligase [K01921; EC 6.3.2.4]
- murF (OY559_15870): (GenBank) UDP-N-acetylmuramoyl-tripeptide--D-alanyl-D-alanine ligase [K01929; EC 6.3.2.10]
- murG (OY559_15855): (GenBank) undecaprenyldiphospho-muramoylpentapeptide beta-N-acetylglucosaminyltransferase [K02563; EC 2.4.1.227]
- OY559_06070: D-alanyl-D-alanine carboxypeptidase family protein [K07260; EC 3.4.17.14]
- OY559_00865: M15 family metallopeptidase [K08641; EC 3.4.13.22]
